A KEGG organism pathway
Organism: Leopardus geoffroyi (Geoffroy's cat) (Eukaryotes > Animals > Mammals > Carnivora)
Derived from the reference map by orthology, which does not show that the pathway is active here.

[Reaction sequence 1]
Step 1: Ammonia => Carbamoyl phosphate. 2 ATP + Ammonia + CO2 + H2O <=> 2 ADP + Orthophosphate + Carbamoyl phosphate (R00149, EC 6.3.4.16). Catalysed by carbamoyl-phosphate synthase (ammonia): CPS1 (123599410).
Step 2: Carbamoyl phosphate + L-Ornithine => L-Citrulline. Carbamoyl phosphate + L-Ornithine <=> Orthophosphate + L-Citrulline (R01398, EC 2.1.3.3). Catalysed by ornithine carbamoyltransferase: OTC (123595311).
Step 3: L-Citrulline + L-Aspartate => N-(L-Arginino)succinate. ATP + L-Citrulline + L-Aspartate <=> AMP + Diphosphate + N-(L-Arginino)succinate (R01954, EC 6.3.4.5). Catalysed by argininosuccinate synthase: ASS1 (123592520).
Step 4: N-(L-Arginino)succinate => L-Arginine + Fumarate. N-(L-Arginino)succinate <=> Fumarate + L-Arginine (R01086, EC 4.3.2.1). Catalysed by argininosuccinate lyase: ASL (123588937).
Step 5: L-Arginine => L-Ornithine + Urea. L-Arginine + H2O <=> L-Ornithine + Urea (R00551, EC 3.5.3.1). Catalysed by arginase: ARG2 (123584026), ARG1 (123609012).

[Reaction sequence 2 (genes listed for only part of it)]
Step 1: Ammonia => L-Glutamine. ATP + L-Glutamate + Ammonia <=> ADP + Orthophosphate + L-Glutamine (R00253, EC 6.3.1.2). Catalysed by glutamine synthetase: GLUL (123584928).
Step 2: L-Glutamine => Carbamoyl phosphate. 2 ATP + L-Glutamine + HCO3- + H2O <=> 2 ADP + Orthophosphate + L-Glutamate + Carbamoyl phosphate (R00575, EC 6.3.5.5). Catalysed by carbamoyl-phosphate synthase / aspartate carbamoyltransferase / dihydroorotase: CAD (123581345).
Step 3: Carbamoyl phosphate => L-Citrulline. Reaction R01398 (OTC), as in step 2 of reaction sequence 1.
Step 4: L-Citrulline => N-(L-Arginino)succinate. Reaction R01954 (ASS1), as in step 3 of reaction sequence 1.
Step 5: N-(L-Arginino)succinate => L-Arginine. Reaction R01086 (ASL), as in step 4 of reaction sequence 1.
Step 6: L-Arginine => CO2 + Ammonia. Reaction R13308. No gene is listed for this step.

[Further reactions]
- L-Glutamate => N-Acetyl-L-glutamate. Acetyl-CoA + L-Glutamate <=> CoA + N-Acetyl-L-glutamate (R00259, EC 2.3.1.1). Catalysed by N-acetylglutamate synthase: NAGS (123603804).
- N-Acetylornithine => L-Ornithine. N-Acetylornithine + H2O <=> Acetate + L-Ornithine (R00669, EC 3.5.1.14). Catalysed by aminoacylase: ACY1 (123605694).
- L-Glutamate <=> Ammonia. L-Glutamate + NAD+ + H2O <=> 2-Oxoglutarate + Ammonia + NADH + H+ (R00243, EC 1.4.1.3). Catalysed by glutamate dehydrogenase (NAD(P)+): GLUD1 (123576715).
- L-Glutamate <=> Ammonia. L-Glutamate + NADP+ + H2O <=> 2-Oxoglutarate + Ammonia + NADPH + H+ (R00248, EC 1.4.1.3). Catalysed by glutamate dehydrogenase (NAD(P)+): GLUD1.
- L-Arginine <=> L-Citrulline. 2 L-Arginine + 4 Oxygen + 3 NADPH + 3 H+ <=> 2 Nitric oxide + 2 L-Citrulline + 3 NADP+ + 4 H2O (R00557, EC 1.14.13.39). Catalysed by nitric-oxide synthase, brain: NOS1 (123587304); nitric-oxide synthase, inducible: NOS2 (123603284); nitric-oxide synthase, endothelial: NOS3 (123607114).
- L-Glutamine => Ammonia. L-Glutamine + H2O <=> L-Glutamate + Ammonia (R00256, EC 3.5.1.2, 6.3.5.5). Catalysed by glutaminase: GLS2 (123590318), GLS (123599231); carbamoyl-phosphate synthase / aspartate carbamoyltransferase / dihydroorotase: CAD.
- 2-Oxoglutarate => L-Glutamate. L-Alanine + 2-Oxoglutarate <=> Pyruvate + L-Glutamate (R00258, EC 2.6.1.2). Catalysed by alanine transaminase: GPT2 (123579093), GPT (123586405).
- 2-Oxoglutarate => L-Glutamate. L-Aspartate + 2-Oxoglutarate <=> Oxaloacetate + L-Glutamate (R00355, EC 2.6.1.1). Catalysed by aspartate aminotransferase, cytoplasmic: GOT1 (123576931), GOT1L1 (123589035); aspartate aminotransferase, mitochondrial: GOT2 (123579250).

Name of this pathway: Arginine biosynthesis - Leopardus geoffroyi (Geoffroy's cat)
KEGG pathway lgf00220
Class: Metabolism > Amino acid metabolism

[Modules complete in this genome]
- Urea cycle (M00029)
- Arginine biosynthesis, ornithine => arginine (M00844)
